AGORA2 Desulfovibrio sp 3 1 syn3: Drug metabolism
Organism: Desulfovibrio sp 3 1 syn3
6 reactions and 3 genes.

reaction | equation | compartment | EC | gene rule | PMID
CAP_NR: Chloramphenicol Microbiota nitroreduction | Chloramphenicol + H+ + NADPH <-> H2O + NADP+ + Nitrosochloramphenicol | cytosol | - | 457398.5.2088.peg or 457398.5.2920.peg or 457398.5.391.peg | -
CZP_NR: Clonazepam Microbiota nitroreduction | Clonazepam + 3 H+ + 3 NADPH <-> 7-Aminoclonazepam + 2 H2O + 3 NADP+ | cytosol | - | 457398.5.2088.peg or 457398.5.2920.peg or 457398.5.391.peg | -
HKtpp: H+/K+ Gastric/Non-Gastric P-ATPase And ABC ATPase, periplasmatic | ATP [cytosol] + H2O [cytosol] + potassium [periplasm] -> ADP [cytosol] + H+ [periplasm] + potassium [cytosol] + phosphate [cytosol] | several | 3.6.3.10, 3.6.3.12 | - | -
NZP_NR: Nitrazepam Microbiota nitroreduction | 3 H+ + 3 NADPH + Nitrazepam, Benzalin, Neozepam <-> 7-Amino Nitrozepam + 2 H2O + 3 NADP+ | cytosol | - | 457398.5.2088.peg or 457398.5.2920.peg or 457398.5.391.peg | -
SO3rDmqpp: Anaerobic dissimilatory sulfite reductase (Menaquinol), periplasmatic | 2 H+ [periplasm] + 3 Menaquinol 8 [cytosol] + Sulfite [periplasm] -> 3 H2O [periplasm] + Hydrogen sulfide [periplasm] + 3 Menaquinone 8 [cytosol] | several | - | - | -
THD2pp: NAD(P) transhydrogenase, periplasmatic | 2 H+ [periplasm] + NADH [cytosol] + NADP+ [cytosol] -> 2 H+ [cytosol] + NAD+ [cytosol] + NADPH [cytosol] | several | 1.6.1.1 | - | -